Beta-ketoadipate pathway in Corynebacterium gallinarum

Class: Aromatic compound metabolism. Proteins placed by automatic annotation (unreviewed entries).

Sub-pathway: 5-oxo-4,5-dihydro-2-furylacetate from catechol
Step 3 of 3: muconolactone Delta-isomerase (EC 5.3.3.4). Genes: catC (H9627_02260, A0A8I0LEY3)
  (S)-muconolactone = (4,5-dihydro-5-oxofuran-2-yl)-acetate [RHEA:12348]
